Pentose phosphate pathway - Solanum pennellii
KEGG pathway spen00030
Organism: Solanum pennellii (Eukaryotes > Plants > Eudicots > Nightshade family)
Genes are placed on KEGG's reference pathway by orthology. The organism may not use every step.
Class: Metabolism > Carbohydrate metabolism

The pentose phosphate pathway is a process of glucose turnover that produces NADPH as reducing equivalents and pentoses as essential parts of nucleotides. There are two different phases in the pathway. One is irreversible oxidative phase in which glucose-6P is converted to ribulose-5P by oxidative decarboxylation, and NADPH is generated. The other is reversible non-oxidative phase in which phosphorylated sugars are interconverted to generate xylulose-5P, ribulose-5P, and ribose-5P. Phosphoribosyl pyrophosphate (PRPP) formed from ribose-5P is an activated compound used in the biosynthesis of histidine and purine/pyrimidine nucleotides. This pathway map also shows the Entner-Doudoroff pathway where 6-P-gluconate is dehydrated and then cleaved into pyruvate and glyceraldehyde-3P.

[Pentose phosphate pathway (Pentose phosphate cycle) (module M00004, complete in this genome)]
Step 1: beta-D-Glucose 6-phosphate => D-Glucono-1,5-lactone 6-phosphate. beta-D-Glucose 6-phosphate + NADP+ <=> D-Glucono-1,5-lactone 6-phosphate + NADPH + H+ (R02736, EC 1.1.1.363, 1.1.1.49). Catalysed by glucose-6-phosphate 1-dehydrogenase: 107011708, 107020595, 107025712, 107025976. Alternatively: beta-D-Glucose 6-phosphate + NAD+ <=> D-Glucono-1,5-lactone 6-phosphate + NADH + H+ (R10907, EC 1.1.1.363). Catalysed by glucose-6-phosphate 1-dehydrogenase: 107011708, 107020595, 107025712, 107025976.
Step 2: D-Glucono-1,5-lactone 6-phosphate => 6-Phospho-D-gluconate. D-Glucono-1,5-lactone 6-phosphate + H2O <=> 6-Phospho-D-gluconate (R02035, EC 3.1.1.31). Catalysed by 6-phosphogluconolactonase: 107013128, 107015332, 107020576, 107023076, 107026241.
Step 3: 6-Phospho-D-gluconate => D-Ribulose 5-phosphate. 6-Phospho-D-gluconate + NADP+ <=> D-Ribulose 5-phosphate + CO2 + NADPH + H+ (R01528, EC 1.1.1.44). Catalysed by 6-phosphogluconate dehydrogenase: 107007274, 107018396, 107020560. Alternatively: 6-Phospho-D-gluconate + NAD+ <=> D-Ribulose 5-phosphate + CO2 + NADH + H+ (R10221, EC 1.1.1.343). Catalysed by 6-phosphogluconate dehydrogenase: 107007274, 107018396, 107020560.
Step 4: D-Ribulose 5-phosphate <=> D-Xylulose 5-phosphate (R01529, EC 5.1.3.1). Catalysed by ribulose-phosphate 3-epimerase: 107014260, 107018572.
Step 5: From the product of step 3: D-Ribulose 5-phosphate <=> D-Ribose 5-phosphate. D-Ribose 5-phosphate <=> D-Ribulose 5-phosphate (R01056, EC 5.3.1.6). Catalysed by ribose 5-phosphate isomerase A: 107003909, 107008844, 107016709, 107020917.
Step 6: D-Ribose 5-phosphate + D-Xylulose 5-phosphate <=> Sedoheptulose 7-phosphate + D-Glyceraldehyde 3-phosphate. Sedoheptulose 7-phosphate + D-Glyceraldehyde 3-phosphate <=> D-Ribose 5-phosphate + D-Xylulose 5-phosphate (R01641, EC 2.2.1.1). Catalysed by transketolase: 107002155, 107020409.
Step 7: Sedoheptulose 7-phosphate + D-Glyceraldehyde 3-phosphate <=> D-Erythrose 4-phosphate + D-Fructose 6-phosphate (R08575, EC 2.2.1.2). Catalysed by transaldolase: 107004732, 107028986.
Step 8: D-Erythrose 4-phosphate + D-Xylulose 5-phosphate <=> D-Fructose 6-phosphate + D-Glyceraldehyde 3-phosphate. D-Fructose 6-phosphate + D-Glyceraldehyde 3-phosphate <=> D-Erythrose 4-phosphate + D-Xylulose 5-phosphate (R01067, EC 2.2.1.1). Catalysed by transketolase: 107002155, 107020409.
Step 9: D-Fructose 6-phosphate <=> alpha-D-Glucose 6-phosphate. alpha-D-Glucose 6-phosphate <=> D-Fructose 6-phosphate (R13199, EC 5.3.1.9). Catalysed by glucose-6-phosphate isomerase: 107007136.
Step 10: alpha-D-Glucose 6-phosphate <=> beta-D-Glucose 6-phosphate (R02739, EC 5.3.1.9). Catalysed by glucose-6-phosphate isomerase: 107007136.

[Further reactions]
* D-Fructose 6-phosphate => D-Fructose 1,6-bisphosphate. ATP + D-Fructose 6-phosphate <=> ADP + D-Fructose 1,6-bisphosphate (R00756, EC 2.7.1.11). Catalysed by 6-phosphofructokinase 1: 107003204, 107007106, 107014614, 107015665, 107017008, 107018224, 107024204, 107027909.
* D-Fructose 1,6-bisphosphate <=> D-Glyceraldehyde 3-phosphate. D-Fructose 1,6-bisphosphate <=> Glycerone phosphate + D-Glyceraldehyde 3-phosphate (R01068, EC 4.1.2.13). Catalysed by fructose-bisphosphate aldolase, class I: 107001184, 107002377, 107010809, 107011094, 107020378, 107025910, 107031254.
* D-Ribose 5-phosphate <=> 5-Phospho-alpha-D-ribose 1-diphosphate. ATP + D-Ribose 5-phosphate <=> AMP + 5-Phospho-alpha-D-ribose 1-diphosphate (R01049, EC 2.7.6.1). Catalysed by ribose-phosphate pyrophosphokinase: 107002454, 107021855, 107028958.
* D-Glyceraldehyde 3-phosphate => 3-Phospho-D-glycerate. D-Glyceraldehyde 3-phosphate + NADP+ + H2O <=> 3-Phospho-D-glycerate + NADPH + H+ (R01058, EC 1.2.1.9). Catalysed by glyceraldehyde-3-phosphate dehydrogenase (NADP+): 107025988.
* D-Fructose 6-phosphate <=> D-Fructose 1,6-bisphosphate. Diphosphate + D-Fructose 6-phosphate <=> Orthophosphate + D-Fructose 1,6-bisphosphate (R00764, EC 2.7.1.90). Catalysed by diphosphate-dependent phosphofructokinase: 107007353, 107011369, 107017591, 107024513.
* D-Fructose 1,6-bisphosphate => D-Fructose 6-phosphate. D-Fructose 1,6-bisphosphate + H2O <=> D-Fructose 6-phosphate + Orthophosphate (R00762, EC 3.1.3.11). Catalysed by fructose-1,6-bisphosphatase I: 107002346, 107007544, 107017915, 107027028, 107031241.
* alpha-D-Glucose 6-phosphate <=> beta-D-Fructose 6-phosphate (R02740, EC 5.3.1.9). Catalysed by glucose-6-phosphate isomerase: 107007136.
* D-Gluconic acid => 6-Phospho-D-gluconate. ATP + D-Gluconic acid <=> ADP + 6-Phospho-D-gluconate (R01737, EC 2.7.1.12). Catalysed by gluconokinase: 107002380.
* D-Ribose <=> D-Ribose 5-phosphate. ATP + D-Ribose <=> ADP + D-Ribose 5-phosphate (R01051, EC 2.7.1.15). Catalysed by ribokinase: 107025986.
* alpha-D-Ribose 1-phosphate <=> D-Ribose 5-phosphate (R01057, EC 5.4.2.2). Catalysed by phosphoglucomutase: 107014518, 107017833.
* Deoxyribose <=> 2-Deoxy-D-ribose 5-phosphate. 2-Deoxy-D-ribose 5-phosphate + ADP <=> Deoxyribose + ATP (R02750, EC 2.7.1.15). Catalysed by ribokinase: 107025986.

[Compounds on the reference map, across all species]
Pyruvate; D-Glucose; D-Fructose 6-phosphate; D-Ribose 5-phosphate; D-Glyceraldehyde 3-phosphate; 5-Phospho-alpha-D-ribose 1-diphosphate; D-Ribose; 3-Phospho-D-glycerate; D-Glucono-1,5-lactone; D-Ribulose 5-phosphate; 2-Dehydro-3-deoxy-D-gluconate; beta-D-Glucose; D-Xylulose 5-phosphate; D-Gluconic acid; D-Glycerate; D-Erythrose 4-phosphate; 6-Phospho-D-gluconate; D-Fructose 1,6-bisphosphate; D-Glyceraldehyde; alpha-D-Ribose 1-phosphate; 2-Phospho-D-glycerate; alpha-D-Glucose 6-phosphate; 2-Deoxy-D-ribose 1-phosphate; 2-Deoxy-D-ribose 5-phosphate; D-Ribose 1,5-bisphosphate; beta-D-Glucose 6-phosphate; D-Ribulose 1,5-bisphosphate; 6-Phospho-2-dehydro-D-gluconate; D-Glucono-1,5-lactone 6-phosphate; Deoxyribose; Sedoheptulose; 2-Amino-2-deoxy-D-gluconate; 2-Dehydro-3-deoxy-6-phospho-D-gluconate; Sedoheptulose 7-phosphate; D-arabino-Hex-3-ulose 6-phosphate; 2-Keto-D-gluconic acid; D-Glucosaminate-6-phosphate

[Modules complete in this genome]
* Pentose phosphate pathway (Pentose phosphate cycle) (M00004)
* PRPP biosynthesis, ribose-5P => PRPP (M00005)
* Pentose phosphate pathway, oxidative phase, glucose-6P => ribulose-5P (M00006)
* Pentose phosphate pathway, non-oxidative phase, fructose-6P => ribose-5P (M00007)

[Related pathways]
* Glycolysis / Gluconeogenesis; Pentose and glucuronate interconversions; Galactose metabolism; Purine metabolism; Pyrimidine metabolism; Histidine metabolism; Glyoxylate and dicarboxylate metabolism; Vitamin B6 metabolism
